Organism: Delftia lacustris. Proteins placed by automatic annotation (unreviewed entries).

Member: anhydro-N-acetylmuramic acid kinase (EC 2.7.1.170). Genes: anmK (I6G47_26050, A0A7T2YR39)
  1,6-anhydro-N-acetyl-beta-muramate + ATP + H2O = N-acetyl-D-muramate 6-phosphate + ADP + H(+) [RHEA:24952]

Pathway: 1,6-anhydro-N-acetylmuramate degradation (amino-sugar metabolism) in Delftia lacustris.
